Organism: Cucumis sativus L.
Source: MapMan bin assignment (PLAZA 5.0)

Genes assigned to this bin (2):
- CsaV3_7G008660
- CsaV3_1G044660

MapMan bin: RNA processing > organelle machinery > RNA modification > C-to-U RNA editing > PPR-type RNA editing factor activities > RNA editing factor (DYW2)
Identifier: 16.11.3.3.4.18
Parent bin: RNA processing > organelle machinery > RNA modification > C-to-U RNA editing > PPR-type RNA editing factor activities
